Tryptophan metabolism in Pleurocapsa sp. PCC 7327
Subsystem of KBase model GCF_000317025.1, a genome-scale metabolic model of Pleurocapsa sp. PCC 7327. It holds 3 reactions and 3 genes.
The model file names no subsystems; reactions are grouped by the subsystem or pathway that their identifiers have in BiGG, VMH, KEGG or MetaCyc, so a group may be only a fragment of its pathway.

1. L-Kynurenine,NADPH:oxygen oxidoreductase (3-hydroxylating), EC 1.14.13.9
   NADPH + O2 + H+ + L-Kynurenine -> H2O + NADP + 3-Hydroxy-L-kynurenine  (cytosol)
   Genes: PLE7327_RS11000

2. 3-(indol-3-yl)pyruvate carboxy-lyase [(2-indol-3-yl)acetaldehyde-forming], EC 4.1.1.43, 4.1.1.74
   H+ + Indolepyruvate -> CO2 + Indoleacetaldehyde  (cytosol)
   Genes: PLE7327_RS12325

3. Indole-3-acetamide amidohydrolase, EC 3.5.1.4
   H2O + Indole-3-acetamide -> NH3 + Indoleacetate  (cytosol)
   Genes: PLE7327_RS21640

Genes: PLE7327_RS11000, PLE7327_RS12325, PLE7327_RS21640